Organism: Novibacillus thermophilus. Proteins placed by automatic annotation (unreviewed entries).

Sub-pathway: glutaryl-CoA from L-lysine
Step 6 of 6: dihydrolipoyllysine-residue succinyltransferase (EC 2.3.1.61). Genes: B0W44_11500 (A0A1U9K8F7)
  N(6)-[(R)-dihydrolipoyl]-L-lysyl-[protein] + succinyl-CoA = N(6)-[(R)-S(8)-succinyldihydrolipoyl]-L-lysyl-[protein] + CoA [RHEA:15213]

Pathway: L-lysine degradation via saccharopine pathway (amino-acid degradation) in Novibacillus thermophilus.
